Organism: Grosmannia clavigera kw1407. Proteins placed by automatic annotation (unreviewed entries).

Sub-pathway: L-alpha-aminoadipate from 2-oxoglutarate
Step 1 of 5: homocitrate synthase (EC 2.3.3.14). Genes: CMQ_5074 (F0XKB7)
  acetyl-CoA + 2-oxoglutarate + H2O = (2R)-homocitrate + CoA + H(+) [RHEA:12929]
Step 3 of 5: homoaconitate hydratase (EC 4.2.1.36). Genes: CMQ_6646 (F0X781)
  (2R,3S)-homoisocitrate = cis-homoaconitate + H2O [RHEA:15485]

Sub-pathway: L-lysine from L-alpha-aminoadipate (fungal route)
Step 1 of 3: L-aminoadipate-semialdehyde dehydrogenase (EC 1.2.1.31); L-2-aminoadipate reductase (EC 1.2.1.95). Genes: CMQ_4185 (F0XAT3)
  (S)-2-amino-6-oxohexanoate + NAD(+) + H2O = L-2-aminoadipate + NADH + 2 H(+) [RHEA:12308]
  (S)-2-amino-6-oxohexanoate + AMP + diphosphate + NADP(+) = L-2-aminoadipate + NADPH + ATP + H(+) [RHEA:46936]
  (S)-2-amino-6-oxohexanoate + NADP(+) + H2O = L-2-aminoadipate + NADPH + 2 H(+) [RHEA:12304]
Step 3 of 3: saccharopine dehydrogenase (NAD(+), L-lysine-forming) (EC 1.5.1.7). Genes: CMQ_1150 (F0XDG3)
  L-saccharopine + NAD(+) + H2O = L-lysine + 2-oxoglutarate + NADH + H(+) [RHEA:12440]

Pathway: L-lysine biosynthesis via AAA pathway (amino-acid biosynthesis) in Grosmannia clavigera kw1407.
